1,4-dihydroxy-2-naphthoate biosynthesis in Sandaracinus amylolyticus

Class: Quinol/quinone metabolism. Proteins placed by automatic annotation (unreviewed entries).

Sub-pathway: 1,4-dihydroxy-2-naphthoate from chorismate
Step 2 of 7: 2-succinyl-5-enolpyruvyl-6-hydroxy-3-cyclohexene-1-carboxylic-acid synthase (EC 2.2.1.9). Genes: menD (DB32_008589, A0A0F6WAE4)
  isochorismate + 2-oxoglutarate + H(+) = 5-enolpyruvoyl-6-hydroxy-2-succinyl-cyclohex-3-ene-1-carboxylate + CO2 [RHEA:25593]
Step 3 of 7: 2-succinyl-6-hydroxy-2,4-cyclohexadiene-1-carboxylate synthase (EC 4.2.99.20). Genes: menH (DB32_008588, A0A0F6SI22)
  5-enolpyruvoyl-6-hydroxy-2-succinyl-cyclohex-3-ene-1-carboxylate = (1R,6R)-6-hydroxy-2-succinyl-cyclohexa-2,4-diene-1-carboxylate + pyruvate [RHEA:25597]
Step 6 of 7: 1,4-dihydroxy-2-naphthoyl-CoA synthase (EC 4.1.3.36). Genes: menB (DB32_001291, A0A0F6W092)
  2-succinylbenzoyl-CoA + H(+) = 1,4-dihydroxy-2-naphthoyl-CoA + H2O [RHEA:26562]
